Osmoregulated periplasmic glucan (OPG) biosynthesis in Stutzerimonas stutzeri A1501

Class: Glycan metabolism. Proteins placed by automatic annotation (unreviewed entries).

Other members. Genes: mgoH (PST_2724, A4VN23), mgoG (PST_2725, A4VN24)
